AGORA2 Providencia burhodogranariea DSM 19968: Vitamin B12 metabolism
Organism: Providencia burhodogranariea DSM 19968
12 reactions and 4 genes.
Reactions are grouped by the subsystem they have in other AGORA2 strains.

1. Cobinamide adenyltransferase (CBIAT), EC 2.5.1.17
   ATP + Cobinamide + H+ ⇌ Adenosyl cobinamide + triphosphate(5-)  (cytoplasm)
   Genes: OOA_RS05065

2. Adenosyl cobinamide kinase (ADOCBIK), EC 2.7.1.156
   Adenosyl cobinamide + ATP → Adenosyl cobinamide phosphate + ADP + H+  (cytoplasm)

3. Adenosyl cobinamide phosphate guanyltransferase (ACBIPGT), EC 2.7.1.156
   Adenosyl cobinamide phosphate + GTP + H+ → Adenosine-GDP-cobinamide + Diphosphate  (cytoplasm)

4. Adenosylcobalamin 5-phosphate synthase (ADOCBLS), EC 3.1.3.73
   Adenosine-GDP-cobinamide + N1-(alpha-D-ribosyl)-5,6-dimethylbenzimidazole → Adenosylcobalamin + GMP + H+  (cytoplasm)

5. Oxygen Independent coproporphyrinogen-III oxidase (CPPPGO2), EC 1.3.99.22
   2 S-Adenosyl-L-methionine + Coproporphyrinogen III → 2 CO2 + 2 5-Deoxyadenosine + 2 L-methionine + Protoporphyrinogen IX  (cytoplasm)
   Genes: OOA_RS14760

6. protoporphyrinogen oxidase (anaerobic) (PPPGO3), EC 1.3.3.4
   3 Fumarate + Protoporphyrinogen IX → Protoporphyrin + 3 Succinate  (cytoplasm)
   Genes: OOA_RS19370

7. cob(I)yrinic acid a,c-diamide adenosyltransferase (CYRDAAT), EC 2.5.1.17
   ATP + Cob(I)yrinate a,c diamide + H+ → Adenosyl cobyrinate diamide + triphosphate(5-)  (cytoplasm)
   Genes: OOA_RS05065

8. alpha-ribazole 5-phosphate phosphatase (RZ5PP), EC 3.1.3.-
   N1-(5-Phospho-alpha-D-ribosyl)-5,6-dimethylbenzimidazole + H2O → phosphate + N1-(alpha-D-ribosyl)-5,6-dimethylbenzimidazole  (cytoplasm)

9. S adenosyl L methionine uroporphyrinogen III C methyltransferase (UPP3MT3)
   S-Adenosyl-L-methionine + Uroporphyrinogen III ⇌ S-Adenosyl-L-homocysteine + H+ + Precorrin 1  (cytoplasm)
   Genes: OOA_RS00090

10. S adenosyl L methionine precorrin 1 C methyltransferase (P1CM)
   S-Adenosyl-L-methionine + Precorrin 1 ⇌ S-Adenosyl-L-homocysteine + dihydrosirohydrochlorin  (cytoplasm)
   Genes: OOA_RS00090

11. sirohydrochlorin dehydrogenase (NAD) (SHCHD2), EC 1.3.1.76, 2.1.1.107
   dihydrosirohydrochlorin + NAD+ → H+ + NADH + sirohydrochlorin  (cytoplasm)

12. sirohydrochlorin ferrochelatase (SHCHF), EC 2.1.1.107, 1.3.1.76, 4.99.1.4
   Fe2+ + sirohydrochlorin → 3 H+ + Siroheme  (cytoplasm)
   Genes: OOA_RS00090